Organism: Streptomyces lavendulae subsp. lavendulae. Proteins placed by automatic annotation (unreviewed entries).

Sub-pathway: 7,8-diaminononanoate from 8-amino-7-oxononanoate (SAM route)
Step 1 of 1: adenosylmethionine--8-amino-7-oxononanoate transaminase (EC 2.6.1.62). Genes: bioA1 (SLAV_31255, A0A2K8PQD9)
  (8S)-8-amino-7-oxononanoate + S-adenosyl-L-methionine = S-adenosyl-4-methylsulfanyl-2-oxobutanoate + (7R,8S)-7,8-diammoniononanoate [RHEA:16861]

Sub-pathway: biotin from 7,8-diaminononanoate
Step 1 of 2: dethiobiotin synthase (EC 6.3.3.3). Genes: bioD (SLAV_31250, A0A2K8PMN4)
  (7R,8S)-7,8-diammoniononanoate + CO2 + ATP = (4R,5S)-dethiobiotin + ADP + phosphate + 3 H(+) [RHEA:15805]
Step 2 of 2: biotin synthase (EC 2.8.1.6). Genes: bioB (SLAV_31260, A0A2K8PMT8)
  (4R,5S)-dethiobiotin + (sulfur carrier)-SH + 2 reduced [2Fe-2S]-[ferredoxin] + 2 S-adenosyl-L-methionine = (sulfur carrier)-H + biotin + 2 5'-deoxyadenosine + 2 L-methionine + 2 oxidized [2Fe-2S]-[ferredoxin] [RHEA:22060]

Pathway: biotin biosynthesis (cofactor biosynthesis) in Streptomyces lavendulae subsp. lavendulae.
